One subsystem of 106648.100 (emmamglass/ProbioticsAndWomensHealth), a genome-scale metabolic model of Acinetobacter bereziniae: 35 reactions and 44 genes.
The model file names no subsystems; reactions are grouped by the subsystem or pathway that their identifiers have in BiGG, VMH, KEGG or MetaCyc, so a group may be only a fragment of its pathway.
Gene identifiers with a prefix, such as aber:BSR55_08225, appear to be sequence matches in KEGG and can belong to other species.

1. L-erythro-4-Hydroxyglutamate:2-oxoglutarate aminotransferase, EC 2.6.1.1, 2.6.1.23
   (2S,4R)-2-amino-4-hydroxypentanedioate + 2-Oxoglutarate <-> (2R)-2-hydroxy-4-oxopentanedioate + L-Glutamate  (cytosol)
   Genes: aber:BSR55_08225

2. Amino-Acid N-Acetyltransferase, EC 2.3.1.1
   Acetyl-CoA + L-Glutamate -> N-Acetyl-L-glutamate + CoA + H+  (cytosol)
   Genes: sted:SPTER_30640 or aber:BSR55_00245 or buz:AYM40_35945 or aex:Astex_3822 or dsy:DSY1415 or aber:BSR55_17945 or meu:ACJ67_12420

3. 2-N-acetyl-L-ornithine:L-glutamate N-acetyltransferase, EC 2.3.1.35
   L-Glutamate + N-Acetylornithine <-> Ornithine + N-Acetyl-L-glutamate  (cytosol)
   Genes: aber:BSR55_17945

4. L-Ornithine Ammonia-Lyase (Cyclizing; L-Proline-Forming), EC 4.3.1.12
   Ornithine -> L-Proline + NH3  (cytosol)
   Genes: car:cauri_1343

5. 1-pyrroline-5-carboxylate reductase, EC 1.5.1.2
   NADP + L-Proline <-> NADPH + 2 H+ + 1-Pyrroline-5-carboxylate  (cytosol)
   Genes: aber:BSR55_04100

6. 1-pyrroline-5-carboxylate reductase, EC 1.5.1.2
   NAD + L-Proline <-> NADH + 2 H+ + 1-Pyrroline-5-carboxylate  (cytosol)
   Genes: aber:BSR55_04100

7. Carbamoyl-phosphate:L-ornithine carbamoyltransferase, EC 2.1.3.3
   Carbamoylphosphate + Ornithine -> Citrulline + Phosphate + H+  (cytosol)
   Genes: stq:Spith_0607 or aber:BSR55_09690

8. N-acetyl-L-citrulline amidohydrolase, EC 3.5.1.16
   N-Acetyl-L-citrulline + H2O <-> Acetate + Citrulline  (cytosol)
   Genes: aber:BSR55_14535

9. 2-N-acetyl-L-ornithine amidohydrolase, EC 3.5.1.14, 3.5.1.16
   H2O + N-Acetylornithine <-> Acetate + Ornithine  (cytosol)
   Genes: aber:BSR55_14535

10. Ornithine Decarboxylase, EC 4.1.1.17
   Ornithine + H+ -> CO2 + Putrescine  (cytosol)
   Genes: nsh:GXM_10276

11. putrescine:pyruvate aminotransferase, EC 2.6.1.-, 2.6.1.113, 2.6.1.29
   Putrescine + Pyruvate <-> L-Alanine + 4-Aminobutanal  (cytosol)
   Genes: aber:BSR55_14505

12. 4-Aminobutyraldehyde:NAD+ oxidoreductase, EC 1.2.1.3
   4-Aminobutanal + H2O + NADP <-> GABA + NADPH + 2 H+  (cytosol)
   Genes: cste:H3L98_00110 or aber:BSR55_03765 or sld:T261_0279 or bxe:Bxe_A0172

13. 1-pyrroline dehydrogenase, EC 1.2.1.-, 1.2.1.19, 1.2.1.3
   H2O + NAD + 4-Aminobutanal <-> NADH + 2 H+ + GABA  (cytosol)
   Genes: cste:H3L98_00110 or aber:BSR55_03765 or sld:T261_0279 or bxe:Bxe_A0172

14. glutamate putrescine ligase, EC 6.3.1.11
   ATP + L-Glutamate + Putrescine -> gamma-L-Glutamylputrescine + ADP + Phosphate + H+  (cytosol)
   Genes: aber:BSR55_21030

15. rxn05124, EC 1.4.3.-, 1.4.3.M3
   gamma-L-Glutamylputrescine + H2O + O2 -> gamma-glutamyl-gamma-butyraldehyde + H2O2 + NH3  (cytosol)
   Genes: bac:BamMC406_5161 or rhm:B5V46_15810

16. rxn05126, EC 1.2.1.-
   H2O + NAD + gamma-glutamyl-gamma-butyraldehyde <-> gamma-Glutamyl-GABA + NADH + 2 H+  (cytosol)
   Genes: aber:BSR55_14540

17. gamma-glutamyl-gamma aminobutyric acid dehydrogenase, EC 1.2.1.-
   H2O + NADP + gamma-glutamyl-gamma-butyraldehyde <-> NADPH + 2 H+ + gamma-Glutamyl-GABA  (cytosol)
   Genes: aber:BSR55_14540

18. L-Arginine amidinohydrolase, EC 3.5.3.1
   L-Arginine + H2O <-> Ornithine + Urea  (cytosol)

19. Urea:carbon-dioxide ligase (ADP-forming), EC 6.3.4.6
   Urea + ATP + H2CO3 <-> Allophanate + ADP + Phosphate + H+  (cytosol)
   Genes: aber:BSR55_14190 or agu:AS4_18560

20. Urea-1-carboxylate amidohydrolase, EC 3.5.1.54
   Allophanate + H2O + 3 H+ -> 2 CO2 + 2 NH3  (cytosol)
   Genes: aber:BSR55_16875 or aber:BSR55_14170 or ndp:E2C04_14660 or acb:A1S_1269

21. ACETYLGLUTKIN-RXN, EC 2.7.2.8
   ATP + N-Acetyl-L-glutamate <-> ADP + n-acetylglutamyl-phosphate  (cytosol)
   Genes: aber:BSR55_04445

22. N-Acetyl-G-Glutamyl-Phosphate Reductase, Irreversible, Mitochondrial, EC 1.2.1.38
   n-acetylglutamyl-phosphate + NADPH + H+ <-> NADP + Phosphate + 2-Acetamido-5-oxopentanoate  (cytosol)
   Genes: aber:BSR55_09595

23. 2-N-acetyl-L-ornithine:2-oxoglutarate 5-aminotransferase, EC 2.6.1.11
   N-Acetylornithine + 2-Oxoglutarate <-> 2-Acetamido-5-oxopentanoate + L-Glutamate  (cytosol)
   Genes: aber:BSR55_08385 or aber:BSR55_16520

24. L-Glutamate 5-semialdehyde:NAD+ oxidoreductase, EC 1.2.1.88, 1.5.1.12
   H2O + NAD + L-Glutamate5-semialdehyde <-> NADH + L-Glutamate + 2 H+  (cytosol)
   Genes: aber:BSR55_11650

25. ATP-L-glutamate 5-phosphotransferase, EC 2.7.2.11
   ATP + L-Glutamate <-> ADP + L-Glutamyl 5-phosphate  (cytosol)
   Genes: aber:BSR55_07095

26. Glutamate-5-Semialdehyde Dehydrogenase, Glyoxysome, EC 1.2.1.41
   L-Glutamyl 5-phosphate + NADPH + H+ -> L-Glutamate5-semialdehyde + NADP + Phosphate  (cytosol)
   Genes: aber:BSR55_17665

27. 4-Guanidinobutanamide amidohydrolase, EC 3.5.1.4
   4-Guanidinobutanamide + H2O -> 4-Guanidinobutanoate + NH3  (cytosol)
   Genes: vei:Veis_0353 or aber:BSR55_08045 or lagg:B0E33_10030 or aber:BSR55_11775

28. 4-Guanidinobutanoate amidinohydrolase, EC 3.5.3.7
   H2O + 4-Guanidinobutanoate -> Urea + GABA  (cytosol)
   Genes: aber:BSR55_00490

29. N-Acetylputrescine:oxygen, EC 1.4.3.4
   N-Acetylputrescine + H2O + O2 -> NH3 + H2O2 + N4-Acetylaminobutanal  (cytosol)
   Genes: bgz:XH91_30775

30. N4-Acetylaminobutanal:NAD+ oxidoreductase, EC 1.2.1.3
   N4-Acetylaminobutanal + H2O + NAD <-> 4-Acetamidobutanoate + NADH + 2 H+  (cytosol)
   Genes: cste:H3L98_00110 or aber:BSR55_03765 or sld:T261_0279 or bxe:Bxe_A0172

31. AGMATINE-DEIMINASE-RXN, EC 3.5.3.12
   Agmatine + H2O -> N-Carbamoylputrescine + NH3  (cytosol)
   Genes: aber:BSR55_04885

32. N-Carbamoylputrescine amidohydrolase, EC 3.5.1.53
   N-Carbamoylputrescine + H2O + 2 H+ -> CO2 + NH3 + Putrescine  (cytosol)
   Genes: aber:BSR55_03575

33. L-erythro-4-Hydroxyglutamate:NAD+ oxidoreductase, EC 1.5.1.12, 1.5.99.8
   4-Hydroxy-L-glutamate + NADH + 2 H+ <-> L-4-Hydroxyglutamatesemialdehyde + H2O + NAD  (cytosol)
   Genes: aber:BSR55_11650

34. HPROa, EC 1.5.1.2
   trans-4-Hydroxy-L-proline + NAD <-> 3-Hydroxy-L-1-pyrroline-5-carboxylate + NADH + 2 H+  (cytosol)
   Genes: aber:BSR55_04100

35. L-hydroxyproline dehydrogenase (NADP), EC 1.5.1.2
   NADP + trans-4-Hydroxy-L-proline <-> NADPH + 2 H+ + 3-Hydroxy-L-1-pyrroline-5-carboxylate  (cytosol)
   Genes: aber:BSR55_04100

Subsystem: Arginine and proline metabolism